Organism: Streptomyces scopuliridis RB72. Proteins placed by automatic annotation (unreviewed entries).

Sub-pathway: iminoaspartate from L-aspartate (oxidase route)
Step 1 of 1: L-aspartate oxidase (EC 1.4.3.16). Genes: Y717_30270 (A0A2T7SU77)
  L-aspartate + O2 = iminosuccinate + H2O2 [RHEA:25876]

Sub-pathway: nicotinate D-ribonucleotide from nicotinate
Step 1 of 1: nicotinate phosphoribosyltransferase (EC 6.3.4.21). Genes: Y717_08570 (A0A2T7TFB7)
  5-phospho-alpha-D-ribose 1-diphosphate + nicotinate + ATP + H2O = nicotinate beta-D-ribonucleotide + ADP + phosphate + diphosphate [RHEA:36163]

Sub-pathway: quinolinate from L-kynurenine
Step 2 of 3: kynureninase (EC 3.7.1.3). Genes: kynU (Y717_20430, A0A2T7SY94)
  L-kynurenine + H2O = anthranilate + L-alanine + H(+) [RHEA:16813]
  3-hydroxy-L-kynurenine + H2O = 3-hydroxyanthranilate + L-alanine + H(+) [RHEA:25143]

Sub-pathway: quinolinate from iminoaspartate
Step 1 of 1: quinolinate synthase (EC 2.5.1.72). Genes: nadA (Y717_32925, A0A2T7TBP1)
  iminosuccinate + dihydroxyacetone phosphate = quinolinate + phosphate + 2 H2O + H(+) [RHEA:25888]

Sub-pathway: nicotinate D-ribonucleotide from quinolinate
Step 1 of 1: nicotinate-nucleotide diphosphorylase (carboxylating) (EC 2.4.2.19). Genes: Y717_17005 (A0A2T7TEJ9)
  nicotinate beta-D-ribonucleotide + CO2 + diphosphate = quinolinate + 5-phospho-alpha-D-ribose 1-diphosphate + 2 H(+) [RHEA:12733]

Sub-pathway: deamido-NAD(+) from nicotinate D-ribonucleotide
Step 1 of 1: nicotinate-nucleotide adenylyltransferase (EC 2.7.7.18). Genes: nadD (Y717_16925, A0A2T7T0H9)
  nicotinate beta-D-ribonucleotide + ATP + H(+) = deamido-NAD(+) + diphosphate [RHEA:22860]

Sub-pathway: NAD(+) from deamido-NAD(+) (L-Gln route)
Step 1 of 1: NAD(+) synthase (glutamine-hydrolyzing) (EC 6.3.5.1). Genes: nadE (Y717_02410, A0A2T7TFQ6)
  deamido-NAD(+) + L-glutamine + ATP + H2O = L-glutamate + AMP + diphosphate + NAD(+) + H(+) [RHEA:24384]

Pathway: NAD(+) biosynthesis (cofactor biosynthesis) in Streptomyces scopuliridis RB72.
